# Protein biosynthesis > ribosome biogenesis > large ribosomal subunit (LSU) > LSU processome > pre-60S ribosomal subunit nuclear assembly > PES-BOP1-WDR12 (PeBoW) complex > component PES

Organism: Trifolium pratense
Source: MapMan bin assignment (PLAZA 5.0)

Genes assigned to this bin (2):
- TPR.G1071
- TPR.G27000

Identifier: 17.1.2.2.1.10.1
Parent bin: Protein biosynthesis > ribosome biogenesis > large ribosomal subunit (LSU) > LSU processome > pre-60S ribosomal subunit nuclear assembly > PES-BOP1-WDR12 (PeBoW) complex
